Organism: Senegalimassilia anaerobia. Proteins placed by automatic annotation (unreviewed entries).

Other members. Genes: C1880_05965 (A0A369L9K5)

Pathway: tricarboxylic acid cycle (carbohydrate metabolism) in Senegalimassilia anaerobia.
